Organism: Bradyrhizobium hipponense. Proteins placed by automatic annotation (unreviewed entries).

Sub-pathway: N-formimidoyl-L-glutamate from L-histidine
Step 1 of 3: histidine ammonia-lyase (EC 4.3.1.3). Genes: hutH (FXV83_07420, A0A5S4YXB8)
  L-histidine = trans-urocanate + NH4(+) [RHEA:21232]
Step 2 of 3: urocanate hydratase (EC 4.2.1.49). Genes: hutU (FXV83_07425, A0A5S4YRK9)
  4-imidazolone-5-propanoate = trans-urocanate + H2O [RHEA:13101]
Step 3 of 3: imidazolonepropionase (EC 3.5.2.7). Genes: hutI (FXV83_07415, A0A5S4YSB4)
  4-imidazolone-5-propanoate + H2O = N-formimidoyl-L-glutamate [RHEA:23660]

Pathway: L-histidine degradation into L-glutamate (amino-acid degradation) in Bradyrhizobium hipponense.
